Glycosaminoglycan biosynthesis - keratan sulfate - Oreochromis aureus (blue tilapia)
KEGG pathway oau00533
Organism: Oreochromis aureus (blue tilapia) (Eukaryotes > Animals > Fishes > other Teleostei)
Projected from a reference pathway through KEGG orthologs, so not all of it need apply to this organism.
Class: Metabolism > Glycan biosynthesis and metabolism

Genes:
* fut8b (116312732): alpha-(1,6)-fucosyltransferase [K00717; EC 2.4.1.68]
* b3gnt2a (116317046): N-acetyllactosaminide beta-1,3-N-acetylglucosaminyltransferase 2a [K00741; EC 2.4.1.149]
* b3gnt2b (116324825): N-acetyllactosaminide beta-1,3-N-acetylglucosaminyltransferase 2 [K00741; EC 2.4.1.149]
* 116324983: N-acetyllactosaminide beta-1,3-N-acetylglucosaminyltransferase 2 [K00741; EC 2.4.1.149]
* 116329421: N-acetyllactosaminide beta-1,3-N-acetylglucosaminyltransferase 2 [K00741; EC 2.4.1.149]
* 116315973: CMP-N-acetylneuraminate-beta-galactosamide- alpha-2,3-sialyltransferase 1-like [K00780; EC 2.4.3.2, 2.4.3.4]
* st3gal3b (116314350): ST3 beta-galactoside alpha-2,3-sialyltransferase 3b isoform X1 [K00781; EC 2.4.3.6]
* si:ch73-62b13.1 (116312574): carbohydrate sulfotransferase 1 isoform X1 [K01022; EC 2.8.2.21]
* chst1 (116329480): carbohydrate sulfotransferase 1 [K01022; EC 2.8.2.21]
* 116331012: carbohydrate sulfotransferase 1-like isoform X1 [K01022; EC 2.8.2.21]
* st3gal2 (116315784): CMP-N-acetylneuraminate-beta-galactosamide- alpha-2,3-sialyltransferase 2 [K03368; EC 2.4.3.2, 2.4.3.4]
* chst2b (116314472): carbohydrate 6-sulfotransferase 2 [K04745; EC 2.8.2.-]
* 116328309: beta-1,4-galactosyltransferase 1-like [K07966; EC 2.4.1.22, 2.4.1.90, 2.4.1.38, 2.4.1.-]
* b4galt1l (116332053): beta-1,4-galactosyltransferase 1 [K07966; EC 2.4.1.22, 2.4.1.90, 2.4.1.38, 2.4.1.-]
* 116332060: beta-1,4-galactosyltransferase 1-like isoform X1 [K07966; EC 2.4.1.22, 2.4.1.90, 2.4.1.38, 2.4.1.-]
* b4galt2 (116315312): beta-1,4-galactosyltransferase 2 isoform X1 [K07967; EC 2.4.1.22, 2.4.1.90, 2.4.1.38, 2.4.1.-]
* si:dkey-199f5.8 (116325514): beta-1,4-galactosyltransferase 3 [K07968; EC 2.4.1.90, 2.4.1.38, 2.4.1.-]
* b4galt3 (116330844): beta-1,4-galactosyltransferase 3 [K07968; EC 2.4.1.90, 2.4.1.38, 2.4.1.-]
* b4galt4 (116336153): beta-1,4-galactosyltransferase 4 [K07969; EC 2.4.1.90, 2.4.1.275, 2.4.1.-]
* b3gnt7l (116332318): beta-1,3-N-acetylglucosaminyltransferase 7 [K09664; EC 2.4.1.-]
* b3gnt7 (116335556): beta-1,3-N-acetylglucosaminyltransferase 7 [K09664; EC 2.4.1.-]
* 116312865: carbohydrate sulfotransferase 6-like [K09671; EC 2.8.2.-]
